Organism: Microbacterium ulmi. Proteins placed by automatic annotation (unreviewed entries).

Member: trehalose-phosphatase (EC 3.1.3.12). Genes: otsB (HLA99_01870, A0A7Y2LY92)
  alpha,alpha-trehalose 6-phosphate + H2O = alpha,alpha-trehalose + phosphate [RHEA:23420]

Pathway: trehalose biosynthesis (glycan biosynthesis) in Microbacterium ulmi.
